DTDP-L-rhamnose biosynthesis in Porphyromonas somerae

Class: Carbohydrate biosynthesis. Proteins placed by automatic annotation (unreviewed entries).

Member: dTDP-4-dehydrorhamnose 3,5-epimerase (EC 5.1.3.13). Genes: HMPREF3185_01590 (A0A134B4K7)
  dTDP-4-dehydro-6-deoxy-alpha-D-glucose = dTDP-4-dehydro-beta-L-rhamnose [RHEA:16969]
Member: dTDP-4-dehydrorhamnose reductase (EC 1.1.1.133). Genes: HMPREF3185_01591 (A0A134B4K4)
  dTDP-beta-L-rhamnose + NADP(+) = dTDP-4-dehydro-beta-L-rhamnose + NADPH + H(+) [RHEA:21796]
